L-glutamine degradation II

Organism: Dokdonia sp. MED134
Source: GCF_000152925Cyc (gene list; steps from MetaCyc) (computationally predicted pathway/genome database)

Steps:
1. L-glutamine + 2-oxoglutarate + NADPH + H+ => 2 L-glutamate + NADP+ (EC 1.4.1.13; GLUTAMATESYN-RXN)

Genes (1): gltD

Identifier: GLUTAMINEFUM-PWY
Pathway class: L-glutamine Degradation
Linked pathways: L-glutamate -> L-glutamate degradation II
Expected taxonomic range: Archaea; Bacteria
